Organism: Eucalyptus grandis
Source: MapMan bin assignment (PLAZA 5.0)

Genes assigned to this bin (4):
- Eucgr.L01966
- LOC104424392 (BAG family molecular chaperone regulator 1)
- LOC104426366 (BAG family molecular chaperone regulator 4)
- LOC104440748 (BAG family molecular chaperone regulator 3)

MapMan bin: Protein homeostasis > protein quality control > cytosolic  Hsp70 chaperone system > nucleotide exchange factor (BAG)
Identifier: 19.1.5.4
Parent bin: Protein homeostasis > protein quality control > cytosolic  Hsp70 chaperone system
